Organism: Agrobacterium albertimagni AOL15. Proteins placed by automatic annotation (unreviewed entries).

Member: L-erythrulose-1-phosphate isomerase (EC 5.3.1.33). Genes: tpiA (QWE_22186, K2PWJ6)
  L-erythrulose 1-phosphate = D-erythrulose 4-phosphate [RHEA:49588]

Pathway: erythritol degradation (carbohydrate metabolism) in Agrobacterium albertimagni AOL15.
